DUMP biosynthesis in Christiangramia sabulilitoris

Class: Pyrimidine metabolism. Proteins placed by automatic annotation (unreviewed entries).

Sub-pathway: dUMP from dCTP (dUTP route)
Step 2 of 2: dUTP diphosphatase (EC 3.6.1.23). Genes: dut (FGM01_05505, A0A550I8P1)
  dUTP + H2O = dUMP + diphosphate + H(+) [RHEA:10248]
